# Protein modification > glycosylation > O-linked glycosylation > hydroxyproline O-linked glycosylation

Organism: Helianthus annuus
Source: MapMan bin assignment (PLAZA 5.0)

Protein modification > glycosylation > O-linked glycosylation > hydroxyproline O-linked glycosylation > hydroxyproline-O-arabinosyltransferase (HPAT) (4):
- HanXRQChr04g0113491
- HanXRQChr04g0113511
- HanXRQChr13g0403131
- HanXRQChr15g0481461

Protein modification > glycosylation > O-linked glycosylation > hydroxyproline O-linked glycosylation > hydroxyproline-O-galactosyltransferase (HPGT) (4):
HanXRQChr01g0030601, HanXRQChr02g0050331, HanXRQChr03g0085001, HanXRQChr14g0462721

Protein modification > glycosylation > O-linked glycosylation > hydroxyproline O-linked glycosylation > arabinosyltransferase (XEG113) (3):
HanXRQChr17g0537351, HanXRQChr17g0537321, HanXRQChr06g0173181

Protein modification > glycosylation > O-linked glycosylation > hydroxyproline O-linked glycosylation > arabinosyltransferase (RRA) (3):
HanXRQChr05g0151811, HanXRQChr08g0223581, HanXRQChr09g0268571

Protein modification > glycosylation > O-linked glycosylation > hydroxyproline O-linked glycosylation > hydroxyproline-O-galactosyltransferase (GALT) (6):
- HanXRQChr04g0112081
- HanXRQChr16g0503411
- HanXRQChr15g0481611
- HanXRQChr02g0045381
- HanXRQChr09g0271421
- HanXRQChr15g0480831

Identifier: 18.1.2.1
Parent bin: Protein modification > glycosylation > O-linked glycosylation
Child terms with annotated genes: Protein modification > glycosylation > O-linked glycosylation > hydroxyproline O-linked glycosylation > hydroxyproline-O-arabinosyltransferase (HPAT) (4); Protein modification > glycosylation > O-linked glycosylation > hydroxyproline O-linked glycosylation > hydroxyproline-O-galactosyltransferase (HPGT) (4); Protein modification > glycosylation > O-linked glycosylation > hydroxyproline O-linked glycosylation > arabinosyltransferase (XEG113) (3); Protein modification > glycosylation > O-linked glycosylation > hydroxyproline O-linked glycosylation > arabinosyltransferase (RRA) (3); Protein modification > glycosylation > O-linked glycosylation > hydroxyproline O-linked glycosylation > hydroxyproline-O-galactosyltransferase (GALT) (6)
